7,8-dihydroneopterin triphosphate biosynthesis in Pseudomonas graminis

Class: Cofactor biosynthesis. Proteins placed by automatic annotation (unreviewed entries).

Sub-pathway: 7,8-dihydroneopterin triphosphate from GTP
Step 1 of 1: GTP cyclohydrolase I (EC 3.5.4.16). Genes: folE (FX982_00728, A0A6M8MMD1), folE (FX982_03153, A0A6M8MPN7)
  GTP + H2O = 7,8-dihydroneopterin 3'-triphosphate + formate + H(+) [RHEA:17473]
